A KEGG organism pathway
Organism: Leptopilina boulardi (Eukaryotes > Animals > Insects > Hymenoptera)
Projected from a reference pathway through KEGG orthologs, so not all of it need apply to this organism.
Only part of this genome's gene assignments is listed here.

## Interactions and regulation (reference wiring, genes placed by orthology)
127282494 [ANO4]/127289819 [ANO5] changes state to Phosphatidylserine.
127280727 [XKR4_6_7] binds Bsg.
127280727 [XKR4_6_7] changes state to Phosphatidylserine.
ATP8A/127280898 [ATP11] binds CDC50.
ATP8A/127280898 [ATP11] changes state to Phosphatidylserine.
drpr binds 127289040 [GULP1].
127289040 [GULP1] activates Mtl/127277083 [RAC1].
hop phosphorylates rl.
Dsor1 phosphorylates rl.
rl indirectly induces expression of SERCA.
SERCA indirectly inhibits CaMKII.
CaMKII phosphorylates 127279560 [P38].
127279560 [P38] phosphorylates MAPk-Ak2.
Rab5 binds Vps8 group (Vps8, Vps11, Vps16A, dor, car).
NAD+ activates Sirt1.
Sirt1 activates exd.
Vps11 group (Vps11, Vps16A, dor, car, Vps39, lt) binds Rab7.

## Genes
RFeSP (127287048): ubiquinol-cytochrome c reductase iron-sulfur subunit [K00411; EC 7.1.1.8]
Dsor1 (127285676): dual specificity mitogen-activated protein kinase kinase dSOR1 [K04368; EC 2.7.12.2]
rl (127287649): mitogen-activated protein kinase 1 [K04371; EC 2.7.11.24]
127277083: ras-like GTP-binding protein RhoL [K04392]
Mtl (127281079): ras-related C3 botulinum toxin substrate 1 [K04392]
Crk (127289625): C-crk adapter molecule crk [K04438]
127279560: mitogen-activated protein kinase p38b-like isoform X1 [K04441; EC 2.7.11.24]
MAPk-Ak2 (127288649): MAP kinase-activated protein kinase 2 [K04443; EC 2.7.11.1]
hop (127285440): tyrosine-protein kinase hopscotch [K04447; EC 2.7.10.2]
CaMKII (127284003): calcium/calmodulin-dependent protein kinase type II alpha chain isoform X1 [K04515; EC 2.7.11.17]
Sk2 (127289932): sphingosine kinase [K04718; EC 2.7.1.91]
SERCA (127278367): P-type Ca2+ transporter type 2A [K05853; EC 7.2.2.10]
CrebB (127281662): cyclic AMP-responsive element-binding protein 1 isoform X1 [K05870]
Tace (127289378): ADAM 17-like protease [K06059; EC 3.4.24.86]
127279809: lysophospholipase III [K06129; EC 3.1.1.5]
Bsg (127286071): basigin [K06535]
127283644: disintegrin and metalloproteinase domain-containing protein 10-like isoform X1 [K06704; EC 3.4.24.81]
kuz (127289616): disintegrin and metalloproteinase domain-containing protein 10 isoform X1 [K06704; EC 3.4.24.81]
127281995: tyrosine-protein phosphatase corkscrew-like isoform X1 [K07293; EC 3.1.3.48]
127282690: solute carrier family 2, facilitated glucose transporter member 1-like isoform X1 [K07299]
Rab14 (127285148): Ras-related protein Rab-14 [K07881]
Rab5 (127284016): ras-related protein Rab-5C [K07887, K07888]
Rab7 (127285517): ras-related protein Rab-7a [K07897; EC 3.6.5.2]
Calr (127290864): calreticulin [K08057]
whd (127281952): carnitine O-palmitoyltransferase 1, liver isoform [K08765; EC 2.3.1.21]
tgo (127282637): aryl hydrocarbon receptor nuclear translocator homolog isoform X1 [K09097]
exd (127285124): homeobox protein extradenticle isoform X1 [K09355]
Sirt1 (127284001): NAD-dependent protein deacetylase sirtuin-1 isoform X1 [K11411; EC 2.3.1.286]
Ced-12 (127281562): engulfment and cell motility protein 1 [K12366]
ATP8A (127277202): phospholipid-transporting ATPase [K14802; EC 7.6.2.1]
iPLA2-VIA (127287868): calcium-independent phospholipase A2 [K16343; EC 3.1.1.4]
127289819: anoctamin-5 [K19480]
127282494: anoctamin-4 [K19499]
Vps8 (127278771): vacuolar protein sorting-associated protein 8 [K20178]
Vps11 (127290166): vacuolar protein sorting-associated protein 11 [K20179]
Vps16A (127281506): vacuolar protein sorting-associated protein 16 [K20180]
dor (127281390): vacuolar protein sorting-associated protein 18 [K20181]
car (127280560): vacuolar protein sorting-associated protein 33A [K20182]
Vps39 (127283775): Vam6/Vps39-like protein vacuolar protein sorting-associated protein 39 [K20183]
lt (127290640): vacuolar protein sorting-associated protein 41 [K20184]
127289040: PTB domain-containing engulfment adapter protein 1 [K23285]
drpr (127287847): multiple epidermal growth factor-like domains protein 10/11 [K24068]
127280727: XK-related protein 4/6/7 [K26811]
127280898: phospholipid-transporting ATPase [K26934; EC 7.6.2.1]
CDC50 (127288227): cell cycle control protein 50 [K26935]

Name of this pathway: Efferocytosis - Leptopilina boulardi
KEGG pathway lbd04148
Class: Cellular Processes > Transport and catabolism
